L-arginine biosynthesis in Paramagnetospirillum marisnigri

Class: Amino-acid biosynthesis. Proteins placed by automatic annotation (unreviewed entries).

Sub-pathway: N(2)-acetyl-L-ornithine from L-glutamate
Step 1 of 4: amino-acid N-acetyltransferase (EC 2.3.1.1); glutamate N-acetyltransferase (EC 2.3.1.35). Genes: argJ (A6A04_14630, A0A178MUD4)
  L-glutamate + acetyl-CoA = N-acetyl-L-glutamate + CoA + H(+) [RHEA:24292]
  N(2)-acetyl-L-ornithine + L-glutamate = N-acetyl-L-glutamate + L-ornithine [RHEA:15349]
Step 2 of 4: acetylglutamate kinase (EC 2.7.2.8). Genes: argB (A6A04_10995, A0A178MWR1)
  N-acetyl-L-glutamate + ATP = N-acetyl-L-glutamyl 5-phosphate + ADP [RHEA:14629]
Step 3 of 4: N-acetyl-gamma-glutamyl-phosphate reductase (EC 1.2.1.38). Genes: argC (A6A04_14185, A0A178MW80)
  N-acetyl-L-glutamate 5-semialdehyde + phosphate + NADP(+) = N-acetyl-L-glutamyl 5-phosphate + NADPH + H(+) [RHEA:21588]
Step 4 of 4: acetylornithine transaminase (EC 2.6.1.11). Genes: argD (A6A04_06335, A0A178MF81), argD (A6A04_11855, A0A178MVP8)
  N(2)-acetyl-L-ornithine + 2-oxoglutarate = N-acetyl-L-glutamate 5-semialdehyde + L-glutamate [RHEA:18049]

Sub-pathway: carbamoyl phosphate from bicarbonate
Step 1 of 1: carbamoyl-phosphate synthase (glutamine-hydrolyzing) (EC 6.3.5.5). Genes: carA (A6A04_18950, A0A178MLQ2)
  hydrogencarbonate + L-glutamine + 2 ATP + H2O = carbamoyl phosphate + L-glutamate + 2 ADP + phosphate + 2 H(+) [RHEA:18633]
  L-glutamine + H2O = L-glutamate + NH4(+) [RHEA:15889]
Step 1 of 1: carbamoyl-phosphate synthase (glutamine-hydrolyzing) (EC 6.3.5.5); carbamoyl-phosphate synthase (ammonia) (EC 6.3.4.16). Genes: carB (A6A04_18955, A0A178MLS1)
  hydrogencarbonate + L-glutamine + 2 ATP + H2O = carbamoyl phosphate + L-glutamate + 2 ADP + phosphate + 2 H(+) [RHEA:18633]
  hydrogencarbonate + NH4(+) + 2 ATP = carbamoyl phosphate + 2 ADP + phosphate + 2 H(+) [RHEA:18029]

Sub-pathway: L-arginine from L-ornithine and carbamoyl phosphate
Step 2 of 3: argininosuccinate synthase (EC 6.3.4.5). Genes: argG (A6A04_20395, A0A178MF19)
  L-citrulline + L-aspartate + ATP = 2-(N(omega)-L-arginino)succinate + AMP + diphosphate + H(+) [RHEA:10932]
Step 3 of 3: argininosuccinate lyase (EC 4.3.2.1). Genes: argH (A6A04_01245, A0A178MU49)
  2-(N(omega)-L-arginino)succinate = fumarate + L-arginine [RHEA:24020]
